Organism: Vaccinium macrocarpon
Source: MapMan bin assignment (PLAZA 5.0)

Adenosine dimethylase (1):
vmacro19791

Adenosine dimethylase (1):
vmacro21897

Adenosine dimethylase (1):
vmacro20973

Guanosine methyltransferase (1):
vmacro16466

C/D small nucleolar ribonucleoprotein (snoRNP) complex (7):
vmacro02034, vmacro06127, vmacro19217, vmacro19664, vmacro20549, vmacro20846, vmacro21508

MapMan bin: Protein biosynthesis > ribosome biogenesis > rRNA biosynthesis > post-transcriptional rRNA modification > methylation
Identifier: 17.1.1.2.1
Parent bin: Protein biosynthesis > ribosome biogenesis > rRNA biosynthesis > post-transcriptional rRNA modification
Child terms with annotated genes: Protein biosynthesis > ribosome biogenesis > rRNA biosynthesis > post-transcriptional rRNA modification > methylation > rRNA adenosine dimethylase (DIM1A) (1); Protein biosynthesis > ribosome biogenesis > rRNA biosynthesis > post-transcriptional rRNA modification > methylation > rRNA adenosine dimethylase (DIM1B) (1); Protein biosynthesis > ribosome biogenesis > rRNA biosynthesis > post-transcriptional rRNA modification > methylation > rRNA adenosine dimethylase (PFC) (1); Protein biosynthesis > ribosome biogenesis > rRNA biosynthesis > post-transcriptional rRNA modification > methylation > rRNA guanosine methyltransferase (RID2/Bud23/WBSCR22) (1); Protein biosynthesis > ribosome biogenesis > rRNA biosynthesis > post-transcriptional rRNA modification > methylation > C/D small nucleolar ribonucleoprotein (snoRNP) rRNA methylation complex (7)
